AMP biosynthesis via de novo pathway in Legionella oakridgensis ATCC 33761 = DSM 21215

Class: Purine metabolism. Proteins placed by automatic annotation (unreviewed entries).

Sub-pathway: AMP from IMP
Step 1 of 2: adenylosuccinate synthase (EC 6.3.4.4). Genes: purA (Loa_00803, W0BCG1)
  IMP + L-aspartate + GTP = N(6)-(1,2-dicarboxyethyl)-AMP + GDP + phosphate + 2 H(+) [RHEA:15753]
Step 2 of 2: adenylosuccinate lyase (EC 4.3.2.2). Genes: Loa_01208 (W0BDS8)
  (2S)-2-[5-amino-1-(5-phospho-beta-D-ribosyl)imidazole-4-carboxamido]succinate = 5-amino-1-(5-phospho-beta-D-ribosyl)imidazole-4-carboxamide + fumarate [RHEA:23920]
  N(6)-(1,2-dicarboxyethyl)-AMP = fumarate + AMP [RHEA:16853]
